EMBL GEMs Bacillus oceanisediminis 2691: Alternate Carbon Metabolism
Organism: Bacillus oceanisediminis 2691
93 reactions and 101 genes.
The model file names no subsystems; reactions are grouped by the subsystem or pathway that their identifiers have in BiGG, VMH, KEGG or MetaCyc, so a group may be only a fragment of its pathway.

reaction | equation | compartment | EC | gene rule | PMID
2-dehydro-D-gluconate reductase (NADH) | H+ + NADH + 2-Dehydro-D-gluconate → D-Gluconate + NAD+ | cytosol | - | WP_019380025.1 | -
5-dehydro-D-gluconate reductase | 5-Dehydro-D-gluconate + H+ + NADPH ⇌ D-Gluconate + NADP+ | cytosol | 1.1.1.69 | WP_009334362.1 or WP_019380043.1 | -
2-dehydro-D-gluconate reductase (NADPH) | H+ + NADPH + 2-Dehydro-D-gluconate → D-Gluconate + NADP+ | cytosol | 1.1.1.215 | WP_019380025.1 | -
Arbutin 6-phosphate glucohydrolase | Arbutin 6-phosphate + H2O → D-Glucose 6-phosphate + Hydroquinone | cytosol | 3.2.1.86 | WP_009333710.1 or WP_009334325.1 | -
Phosphoglucomutase | D-Glucose 1-phosphate ⇌ D-Glucose 6-phosphate | cytosol | 5.4.2.5 | WP_019381149.1 | -
Alpha,alpha-trehalose-phosphate synthase (UDP-forming) | D-Glucose 6-phosphate + UDPglucose → H+ + Alpha,alpha'-Trehalose 6-phosphate + UDP | cytosol | 2.4.1.15 | - | -
Trehalose-6-phosphate hydrolase | H2O + Alpha,alpha'-Trehalose 6-phosphate → D-Glucose 6-phosphate + D-Glucose | cytosol | 3.2.1.93 | WP_019381601.1 | -
Xylose isomerase | D-Glucose ⇌ D-Fructose | cytosol | 5.3.1.5 | WP_019381289.1 | -
Hexokinase (D-fructose:ATP) | ATP + D-Fructose → ADP + D-Fructose 6-phosphate + H+ | cytosol | 2.7.1.4 | WP_019382199.1 or WP_026041607.1 | -
D-fructose 6-phosphate phosphatase | D-Fructose 6-phosphate + H2O → D-Fructose + Phosphate | cytosol | - | WP_019381042.1 | -
Mannitol-1-phosphate 5-dehydrogenase | D-Mannitol 1-phosphate + NAD+ ⇌ D-Fructose 6-phosphate + H+ + NADH | cytosol | 1.1.1.17 | WP_009334209.1 | -
Alcohol dehydrogenase (glycerol) | D-Glyceraldehyde + H+ + NADH ⇌ Glycerol + NAD+ | cytosol | 1.1.1.72 | WP_019382516.1 | -
Glycerol kinase | ATP + Glycerol → ADP + Glycerol 3-phosphate + H+ | cytosol | 2.7.1.30 | WP_019379657.1 | -
Glycerol-3-phosphatase | Glycerol 3-phosphate + H2O → Glycerol + Phosphate | cytosol | 3.1.3.21 | WP_019381042.1 | -
Alcohol dehydrogenase (butanol) | NAD+ + Butanol ⇌ Butanal + H+ + NADH | cytosol | 1.1.1, 1.1.1.- | WP_019382516.1 or WP_019383118.1 | -
Aldehyde dehydrogenase (butanal, NAD) | Butanal + H2O + NAD+ → Butyrate (n-C4:0) + 2 H+ + NADH | cytosol | - | WP_019379863.1 | -
Acetyl-CoA:butyrate-CoA transferase | Acetyl-CoA + Butyrate (n-C4:0) → Acetate + Butanoyl-CoA | cytosol | 2.8.3.8 | WP_009332593.1 and WP_019380733.1 | -
Fatty acid oxidation (Butanoyl-CoA ) | Butanoyl-CoA + FAD + H2O + NAD+ → Acetoacetyl-CoA + FADH2 + H+ + NADH | cytosol | - | - | -
Allantoate amidohydrolase | Allantoate + 2 H+ + 2 H2O → CO2 + 2 Ammonium + (-)-Ureidoglycolate | cytosol | 3.5.3.9 | WP_019380251.1 or WP_019382650.1 or WP_019383472.1 | -
Ureidoglycolate dehydrogenase | NAD+ + (-)-Ureidoglycolate → H+ + NADH + Oxalureate | cytosol | 1.1.1.350 | WP_019380593.1 | -
N-acetyl-D-mannosamine kinase | N-Acetyl-D-mannosamine + ATP → N-Acetyl-D-mannosamine 6-phosphate + ADP + H+ | cytosol | 2.7.1.60 | WP_009331851.1 | -
N-acetylmannosamine 6-phosphate epimerase | N-Acetyl-D-mannosamine 6-phosphate ⇌ N-Acetyl-D-glucosamine 6-phosphate | cytosol | 5.1.3.9 | WP_009335410.1 | -
N-acetylglucosamine-6-phosphate deacetylase | N-Acetyl-D-glucosamine 6-phosphate + H2O → Acetate + D-Glucosamine 6-phosphate | cytosol | 3.5.1.25 | WP_019382236.1 or WP_019383322.1 | -
Glucosamine-6-phosphate deaminase | D-Glucosamine 6-phosphate + H2O → D-Fructose 6-phosphate + Ammonium | cytosol | 3.5.99.6 | WP_009334328.1 or WP_019381998.1 or WP_019383323.1 | -
L-fucose isomerase | D Arabinose ⇌ D-Ribulose | cytosol | 5.3.1.3 | WP_009330654.1 | -
Arginine deiminase | L-Arginine + H2O → L-Citrulline + Ammonium | cytosol | 3.5.3.6 | WP_019380008.1 or WP_019382990.1 | -
6-phospho-beta-glucosidase | H2O + 6pgg c → D-Glucose 6-phosphate + D-Glucose | cytosol | - | WP_009334325.1 | -
3,5-cyclic-nucleotide phosphodiesterase | H2O + Cyclic diguanosine monophosphate → H+ + 5-Phosphoguanylyl(3->5)guanosine | cytosol | - | WP_009331505.1 or WP_019379628.1 or WP_019379683.1 or WP_019381200.1 or WP_019381456.1 or WP_019382654.1 or WP_019382724.1 or WP_019382761.1 | -
Cytidine hydrolase | Cytidine + H2O → Cytosine + D-Ribose | cytosol | 3.2.2.8 | WP_019379655.1 | -
Ribokinase | ATP + D-Ribose → ADP + H+ + Alpha-D-Ribose 5-phosphate | cytosol | 2.7.1.15 | WP_019380693.1 or WP_019382420.1 | -
Phosphopentomutase | Alpha-D-Ribose 1-phosphate ⇌ Alpha-D-Ribose 5-phosphate | cytosol | 5.4.2, 5.4.2.2, 5.4.2.7 | WP_019380338.1 or WP_019380673.1 | -
Ribose 5-phosphate phosphatase | H2O + Alpha-D-Ribose 5-phosphate → Phosphate + D-Ribose | cytosol | - | WP_019381042.1 | -
2,4-dihydroxyhept-2-ene-1,7-dioic acid aldolase | 2,4-Dihydroxyhept-2-enedioate → Pyruvate + Succinic semialdehyde | cytosol | 4.1.2.52 | - | -
Deoxyribokinase | ATP + Deoxyribose → 2-Deoxy-D-ribose 5-phosphate + ADP + H+ | cytosol | 2.7.1.15 | WP_019380693.1 | -
Deoxyribose-phosphate aldolase | 2-Deoxy-D-ribose 5-phosphate → Acetaldehyde + Glyceraldehyde 3-phosphate | cytosol | 4.1.2.4 | WP_019382863.1 | -
Aldehyde dehydrogenase (acetaldehyde, NAD) | Acetaldehyde + H2O + NAD+ → Acetate + 2 H+ + NADH | cytosol | 1.2.1.5 | WP_019379863.1 or WP_019381067.1 or WP_019381264.1 or WP_019381319.1 or WP_019383154.1 or WP_082919433.1 or (WP_019381319.1 and WP_019383154.1) | -
Tagatose-bisphosphate aldolase | D-Tagatose 1,6-biphosphate ⇌ Dihydroxyacetone phosphate + Glyceraldehyde 3-phosphate | cytosol | 4.1.2.40 | - | -
Alkaline phosphatase | Dihydroxyacetone phosphate + H2O → Dihydroxyacetone + Phosphate | cytosol | 3.1.3.2 | WP_019380188.1 or WP_019383288.1 | -
Phosphopentomutase 2 (deoxyribose) | 2-Deoxy-D-ribose 1-phosphate ⇌ 2-Deoxy-D-ribose 5-phosphate | cytosol | 5.4.2.7 | WP_019380338.1 | -
Beta-fructofuranosidase | H2O + Sucrose 6-phosphate → D-Fructose + D-Glucose 6-phosphate | cytosol | 3.2.1.26 | WP_009336338.1 or WP_019380516.1 or WP_019382200.1 | -
Fructose-1-phosphate kinase | ATP + D-Fructose 1-phosphate → ADP + D-Fructose 1,6-bisphosphate + H+ | cytosol | 2.7.1.56 | WP_019380464.1 | -
A-galactosidase (melibiose) | H2O + Melibiose → D-Galactose + D-Glucose | cytosol | 3.2.1.22 | WP_019381458.1 or WP_019382005.1 | -
Galactokinase | ATP + D-Galactose ⇌ ADP + Alpha-D-Galactose 1-phosphate + H+ | cytosol | 2.7.1.6 | - | -
Galactitol-1-phosphate dehydrogenase | Galactitol 1-phosphate + NAD+ ⇌ H+ + NADH + D-Tagatose 6-phosphate | cytosol | 1.1.1.251, 1.1.1. | WP_009332292.1 | -
Phosphofructokinase | ATP + D-Tagatose 6-phosphate → ADP + H+ + D-Tagatose 1,6-biphosphate | cytosol | 2.7.1.56 | WP_009333241.1 or WP_019382004.1 | -
Hexokinase (D-mannose:ATP) | ATP + D-Mannose → ADP + H+ + D-Mannose 6-phosphate | cytosol | 2.7.1.7 | - | -
Phosphomannomutase | D-Mannose 1-phosphate ⇌ D-Mannose 6-phosphate | cytosol | 5.4.2.8 | WP_019381382.1 | -
Hydroxypyruvate isomerase | Hydroxypyruvate ⇌ 2-Hydroxy-3-oxopropanoate | cytosol | 5.3.1.22 | WP_019382755.1 | -
Tartronate semialdehyde reductase | 2-Hydroxy-3-oxopropanoate + H+ + NADH ⇌ (R)-Glycerate + NAD+ | cytosol | 1.1.1.60 | WP_019382652.1 | -
Hydroxypyruvate reductase (NADH) | H+ + Hydroxypyruvate + NADH → (R)-Glycerate + NAD+ | cytosol | 1.1.1.81 | WP_019379519.1 or WP_019380025.1 or WP_019381271.1 or WP_019381819.1 | -
Hydroxypyruvate reductase (NADPH) | H+ + Hydroxypyruvate + NADPH → (R)-Glycerate + NADP+ | cytosol | 1.1.1.81 | WP_019379519.1 or WP_019380025.1 | -
Ketoinositol reductase | Myo-Inositol + NADP+ ⇌ H+ + NADPH + 2-Inosose | cytosol | - | WP_019381354.1 | -
Lactaldehyde dehydrogenase | H2O + L-Lactaldehyde + NAD+ → 2 H+ + L-Lactate + NADH | cytosol | 1.2.1.22 | WP_019379863.1 or WP_019383118.1 | -
Lacaldehyde reductase (S-propane-1,2-diol forming) | H+ + L-Lactaldehyde + NADH ⇌ (S)-Propane-1,2-diol + NAD+ | cytosol | 1.1.1.77 | WP_019380716.1 or WP_019383154.1 | -
Malate decarboxylating oxidoreductase (decarboxylating) | D-Malate + NAD+ → CO2 + NADH + Pyruvate | cytosol | 1.1.1.83 | WP_019381272.1 | -
Mannonate oxidoreductase | D-Mannonate + NAD+ ⇌ D-Fructuronate + H+ + NADH | cytosol | 1.1.1.57 | - | -
Maltodextrin glucosidase (maltoheptaose) | H2O + Maltoheptaose → D-Glucose + Maltohexaose | cytosol | 3.2.1.20 | WP_019381458.1 or WP_019381600.1 or WP_019382005.1 | -
Maltodextrin glucosidase (maltohexaose) | H2O + Maltohexaose → D-Glucose + Maltopentaose | cytosol | 3.2.1.20 | WP_019381458.1 or WP_019381600.1 or WP_019382005.1 | -
Maltodextrin glucosidase (maltopentaose) | H2O + Maltopentaose → D-Glucose + Maltotetraose | cytosol | 3.2.1.74 | WP_019381458.1 or WP_019381600.1 or WP_019382005.1 | -
Maltodextrin glucosidase (maltotetraose) | H2O + Maltotetraose → D-Glucose + Maltotriose | cytosol | - | WP_019381458.1 or WP_019381600.1 or WP_019382005.1 | -
Maltodextrin glucosidase (maltotriose) | H2O + Maltotriose → D-Glucose + Maltose | cytosol | 3.2.1.20 | WP_019381458.1 or WP_019381600.1 or WP_019382005.1 | -
D-mannonate hydrolyase | D-Mannonate → 2-Dehydro-3-deoxy-D-gluconate + H2O | cytosol | 4.2.1.8 | WP_019380595.1 | -
2-dehydro-3-deoxygluconokinase | 2-Dehydro-3-deoxy-D-gluconate + ATP → 2-Dehydro-3-deoxy-D-gluconate 6-phosphate + ADP + H+ | cytosol | 2.7.1.45 | WP_009332298.1 | -
Phenylacetate-CoA ligase | ATP + CoA + Phenylacetic acid → AMP + Phenylacetyl-CoA + Diphosphate | cytosol | 6.2.1.30 | WP_019380915.1 or WP_019382964.1 | -
Ring 1,2-phenylacetyl-CoA epoxidase (NADPH) | H+ + NADPH + O2 + Phenylacetyl-CoA → H2O + NADP+ + Ring 1,2-epoxyphenylacetyl-CoA | cytosol | - | - | -
Ring 1,2-epoxyphenylacetyl-CoA isomerase (oxepin-CoA forming) | Ring 1,2-epoxyphenylacetyl-CoA ⇌ 2-oxepin-2(3H)-ylideneacetyl-CoA | cytosol | - | WP_019382968.1 | -
Oxepin-CoA hydrolase/ 3-oxo-5,6-dehydrosuberyl-CoA semialdehyde dehydrogenase (NADP+) | 2-oxepin-2(3H)-ylideneacetyl-CoA + 2 H2O + NADP+ → 3-oxo-5,6-dehydrosuberyl-CoA + 2 H+ + NADPH | cytosol | - | - | -
3-oxo-5,6-dehydrosuberyl-CoA thiolase | 3-oxo-5,6-dehydrosuberyl-CoA + CoA → 2,3-dehydroadipyl-CoA + Acetyl-CoA | cytosol | 2.3.1.223 | WP_009334755.1 and WP_019382968.1 | -
2,3-dehydroadipyl-CoA hydratase | 2,3-dehydroadipyl-CoA + H2O ⇌ (3S)-3-Hydroxyadipyl-CoA | cytosol | 4.2.1.17 | WP_019381268.1 | -
3-hydroxyadipyl-CoA dehydrogenase (NAD+) | (3S)-3-Hydroxyadipyl-CoA + NAD+ ⇌ H+ + NADH + 3-Oxoadipyl-CoA | cytosol | 1.1.1.35 | - | -
Acetyl-CoA:acetoacetyl-CoA transferase | Acetoacetate + Acetyl-CoA → Acetoacetyl-CoA + Acetate | cytosol | 2.8.3.8 | WP_009332593.1 and WP_019380733.1 | -
Acetyl-CoA:hexanoate-CoA transferase | Acetyl-CoA + Hexanoate (n-C6:0) → Acetate + Hexanoyl-CoA (n-C6:0CoA) | cytosol | 2.8.3.8 | WP_009332593.1 and WP_019380733.1 | -
Phosphoglycolate phosphatase | 2-Phosphoglycolate + H2O → Glycolate + Phosphate | cytosol | 3.1.3.18 | WP_009331126.1 or WP_009331533.1 or WP_019383318.1 | -
Glycolate oxidase | Glycolate + Ubiquinone-8 → Glyoxylate + Ubiquinol-8 | cytosol | - | WP_019382479.1 and WP_019382480.1 and WP_019382481.1 | -
Glycolate oxidase | Glycolate + Menaquinone 8 → Glyoxylate + Menaquinol 8 | cytosol | - | WP_019382479.1 and WP_019382480.1 and WP_019382481.1 | -
Glycolate oxidase | 2-Demethylmenaquinone 8 + Glycolate → 2-Demethylmenaquinol 8 + Glyoxylate | cytosol | - | WP_019382479.1 and WP_019382480.1 and WP_019382481.1 | -
Pyruvate synthase | 2-Oxobutanoate + CoA + Ferredoxin (oxidized form 4:2) ⇌ CO2 + H+ + Propanoyl-CoA + Ferredoxin (reduced form 4:2) | cytosol | - | - | -
4-methyl-2-oxopentaoate dehydrogenase (ferredoxin) | 4-Methyl-2-oxopentanoate + CoA + Ferredoxin (oxidized form 4:2) ⇌ CO2 + H+ + Isovaleryl-CoA + Ferredoxin (reduced form 4:2) | cytosol | - | - | -
3-oxoacid CoA-transferase (Succinyl-CoA: 3-methylbutanoate) | Succinyl-CoA + 3-Methylbutanoic acid ⇌ Succinate + Isovaleryl-CoA | cytosol | - | - | -
Propanoyl-CoA: succinate CoA-transferase | Propanoyl-CoA + Succinate → Propionate (n-C3:0) + Succinyl-CoA | cytosol | 2.8.3.1 | WP_019382643.1 | -
Propionate kinase | ADP + Propanoyl phosphate ⇌ ATP + Propionate (n-C3:0) | cytosol | 2.7.2.15 | WP_009333278.1 | -
Methylmalonyl-CoA mutase | Succinyl-CoA → (S)-Methylmalonyl-CoA | cytosol | - | WP_009332874.1 | -
Methylmalonyl-CoA decarboxylase | H+ + (S)-Methylmalonyl-CoA → CO2 + Propanoyl-CoA | cytosol | 4.1.1.9 | - | -
Phosphate acetyltransferase | Phosphate + Propanoyl-CoA → CoA + Propanoyl phosphate | cytosol | 2.3.1.8 | WP_019380567.1 | -
Methylmalonyl-CoA epimerase | (R)-Methylmalonyl-CoA ⇌ (S)-Methylmalonyl-CoA | cytosol | 5.1.99.1 | WP_009332866.1 or WP_019382491.1 | -
Methylmalonyl-CoA mutase | Succinyl-CoA → (R)-Methylmalonyl-CoA | cytosol | 5.4.99.2 | WP_009332874.1 or WP_019382178.1 or (WP_009332874.1 and WP_019380206.1) | -
Sucrose hydrolyzing enzyme | H2O + Sucrose → D-Fructose + D-Glucose | cytosol | 3.2.1.48 | WP_009336338.1 or WP_019381600.1 or WP_019382200.1 | -
UDPglucose 4-epimerase | UDPglucose ⇌ UDPgalactose | cytosol | 5.1.3.2 | WP_009334730.1 or WP_009334809.1 or WP_019379396.1 or WP_019380781.1 or WP_019383199.1 or WP_019383207.1 | -
Uridine hydrolase | H2O + Uridine → D-Ribose + Uracil | cytosol | 3.2.2.3 | WP_019379655.1 | -
Xylose isomerase | D-Xylose ⇌ D-Xylulose | cytosol | 5.3.1.5 | WP_019381289.1 | -
Xylulokinase | ATP + D-Xylulose → ADP + H+ + D-Xylulose 5-phosphate | cytosol | 2.7.1.17 | WP_019381290.1 | -
Formyl-CoA Transferase | Formyl-CoA + Oxalate ⇌ Formate + Oxalyl-CoA | cytosol | 2.8.3.16 | WP_019383105.1 | -
Oxalyl-CoA decarboxylase | H+ + Oxalyl-CoA → CO2 + Formyl-CoA | cytosol | 4.1.1.8 | - | -